Organism: Streptomyces adustus. Proteins placed by automatic annotation (unreviewed entries).

Sub-pathway: L-alanine and anthranilate from L-kynurenine
Step 1 of 1: kynureninase (EC 3.7.1.3). Genes: kynU (FNH09_11595, A0A5N8VCY5)
  L-kynurenine + H2O = anthranilate + L-alanine + H(+) [RHEA:16813]
  3-hydroxy-L-kynurenine + H2O = 3-hydroxyanthranilate + L-alanine + H(+) [RHEA:25143]

Pathway: L-kynurenine degradation (amino-acid degradation) in Streptomyces adustus.
